Pathway: One carbon pool by folate - Microbacterium rhizosphaerae
KEGG pathway mrg00670
Organism: Microbacterium rhizosphaerae (Prokaryotes > Bacteria > Actinomycetota > Microbacterium)
Genes are placed on KEGG's reference pathway by orthology. The organism may not use every step.
Class: Metabolism > Metabolism of cofactors and vitamins

C1-unit interconversion, prokaryotes (module M00140, complete in this genome)
(1) Tetrahydrofolate <=> 5,10-Methylenetetrahydrofolate. 5,10-Methylenetetrahydrofolate + Glycine + H2O <=> Tetrahydrofolate + L-Serine (R00945, EC 2.1.2.1). Catalysed by glycine hydroxymethyltransferase: glyA (SM116_05115).
(2) 5,10-Methylenetetrahydrofolate <=> 5,10-Methenyltetrahydrofolate. 5,10-Methylenetetrahydrofolate + NADP+ <=> 5,10-Methenyltetrahydrofolate + NADPH (R01220, EC 1.5.1.5). Catalysed by methylenetetrahydrofolate dehydrogenase (NADP+) / methenyltetrahydrofolate cyclohydrolase: SM116_05120.
(3) 5,10-Methenyltetrahydrofolate <=> 10-Formyltetrahydrofolate. 5,10-Methenyltetrahydrofolate + H2O <=> 10-Formyltetrahydrofolate + H+ (R01655, EC 3.5.4.9). Catalysed by methylenetetrahydrofolate dehydrogenase (NADP+) / methenyltetrahydrofolate cyclohydrolase: SM116_05120.
(4) 10-Formyltetrahydrofolate <=> Tetrahydrofolate. Tetrahydrofolate + Formate + ATP <=> ADP + Orthophosphate + 10-Formyltetrahydrofolate (R00943, EC 6.3.4.3). Catalysed by formate--tetrahydrofolate ligase: SM116_00690.

Methionine degradation (module M00035, partly present)
(1) L-Methionine => S-Adenosyl-L-methionine. Orthophosphate + Diphosphate + S-Adenosyl-L-methionine <=> ATP + L-Methionine + H2O (R00177, EC 2.5.1.6). Catalysed by S-adenosylmethionine synthetase: metK (SM116_09690).
(2) S-Adenosyl-L-methionine => S-Adenosyl-L-homocysteine. S-Adenosyl-L-methionine + DNA cytosine <=> S-Adenosyl-L-homocysteine + 5-Methylcytosine in DNA (R04858, EC 2.1.1.37). Catalysed by DNA (cytosine-5)-methyltransferase 1: SM116_13320.
(3) S-Adenosyl-L-homocysteine => L-Homocysteine. S-Adenosyl-L-homocysteine + H2O <=> Adenosine + L-Homocysteine (R00192, EC 3.13.2.1). Catalysed by adenosylhomocysteinase: ahcY (SM116_06005).
(4) L-Serine + L-Homocysteine => L-Cystathionine. Reaction R01290. No gene is listed for this step.

Further reactions
- 5-Methyltetrahydrofolate <=> Tetrahydrofolate. 5-Methyltetrahydrofolate + L-Homocysteine <=> Tetrahydrofolate + L-Methionine (R00946, EC 2.1.1.13). Catalysed by 5-methyltetrahydrofolate--homocysteine methyltransferase: SM116_15725.
- Tetrahydrofolate <=> 5,10-Methylenetetrahydrofolate. [Protein]-S8-aminomethyldihydrolipoyllysine + Tetrahydrofolate <=> Dihydrolipoylprotein + 5,10-Methylenetetrahydrofolate + Ammonia (R04125, EC 2.1.2.10). Catalysed by glycine cleavage system T protein (aminomethyltransferase): SM116_11875.
- 5,10-Methylenetetrahydrofolate <=> Dihydrofolate. dUMP + 5,10-Methylenetetrahydrofolate <=> Dihydrofolate + dTMP (R02101, EC 2.1.1.45). Catalysed by thymidylate synthase: SM116_13365.
- Dihydrofolate <=> Tetrahydrofolate. Tetrahydrofolate + NAD+ <=> Dihydrofolate + NADH + H+ (R00936, EC 1.5.1.3). Catalysed by dihydrofolate reductase: SM116_13360.
- Dihydrofolate <=> Tetrahydrofolate. Tetrahydrofolate + NADP+ <=> Dihydrofolate + NADPH + H+ (R00939, EC 1.5.1.3). Catalysed by dihydrofolate reductase: SM116_13360.
- 5,10-Methylenetetrahydrofolate => 5-Methyltetrahydrofolate. 5-Methyltetrahydrofolate + NAD+ <=> 5,10-Methylenetetrahydrofolate + NADH + H+ (R07168, EC 1.5.1.54). Catalysed by methylenetetrahydrofolate reductase (NADH): SM116_07055.
- 5,10-Methenyltetrahydrofolate => Folinic acid. Folinic acid <=> 5,10-Methenyltetrahydrofolate + H2O (R02300, EC 2.1.2.10). Catalysed by glycine cleavage system T protein (aminomethyltransferase): SM116_11875.
- Folinic acid => 5,10-Methenyltetrahydrofolate. ATP + Folinic acid + H+ <=> ADP + Orthophosphate + 5,10-Methenyltetrahydrofolate (R02301, EC 6.3.3.2). Catalysed by 5-formyltetrahydrofolate cyclo-ligase: SM116_13090.
- 5,10-Methenyltetrahydrofolate => Tetrahydrofolate. 5'-Phosphoribosylglycinamide + 5,10-Methenyltetrahydrofolate + H2O <=> 5'-Phosphoribosyl-N-formylglycinamide + Tetrahydrofolate (R04326, EC 2.1.2.2). Catalysed by phosphoribosylglycinamide formyltransferase 1: purN (SM116_04945).
- 10-Formyltetrahydrofolate => Tetrahydrofolate. 10-Formyltetrahydrofolate + H2O <=> Formate + Tetrahydrofolate (R00944, EC 3.5.1.10). Catalysed by formyltetrahydrofolate deformylase: purU (SM116_02960).
- 10-Formyltetrahydrofolate <=> Tetrahydrofolate. 10-Formyltetrahydrofolate + 5'-Phosphoribosylglycinamide <=> Tetrahydrofolate + 5'-Phosphoribosyl-N-formylglycinamide (R04325, EC 2.1.2.2). Catalysed by phosphoribosylglycinamide formyltransferase 1: purN.
- 10-Formyltetrahydrofolate <=> Tetrahydrofolate. 10-Formyltetrahydrofolate + 1-(5'-Phosphoribosyl)-5-amino-4-imidazolecarboxamide <=> Tetrahydrofolate + 1-(5'-Phosphoribosyl)-5-formamido-4-imidazolecarboxamide (R04560, EC 2.1.2.3). Catalysed by phosphoribosylaminoimidazolecarboxamide formyltransferase / IMP cyclohydrolase: purH (SM116_04950).
- Folate => Tetrahydrofolate. Tetrahydrofolate + 2 NAD+ <=> Folate + 2 NADH + 2 H+ (R00937, EC 1.5.1.3). Catalysed by dihydrofolate reductase: SM116_13360.
- Folate => Tetrahydrofolate. Tetrahydrofolate + 2 NADP+ <=> Folate + 2 NADPH + 2 H+ (R00940, EC 1.5.1.3). Catalysed by dihydrofolate reductase: SM116_13360.
- Folate <=> Dihydrofolate. Dihydrofolate + NAD+ <=> Folate + NADH + H+ (R02235, EC 1.5.1.3). Catalysed by dihydrofolate reductase: SM116_13360.
- Folate <=> Dihydrofolate. Dihydrofolate + NADP+ <=> Folate + NADPH + H+ (R02236, EC 1.5.1.3). Catalysed by dihydrofolate reductase: SM116_13360.

Other genes on the map
- gcvP (SM116_11865): aminomethyl-transferring glycine dehydrogenase [K00281; EC 1.4.4.2]
- gcvPA (SM116_02995): aminomethyl-transferring glycine dehydrogenase subunit GcvPA [K00282; EC 1.4.4.2]
- gcvPB (SM116_03000): aminomethyl-transferring glycine dehydrogenase subunit GcvPB [K00283; EC 1.4.4.2]
- lpdA (SM116_07710): dihydrolipoyl dehydrogenase [K00382; EC 1.8.1.4]
- lpdA (SM116_09225): dihydrolipoyl dehydrogenase [K00382; EC 1.8.1.4]
- gcvH (SM116_11870): glycine cleavage system protein GcvH [K02437]

Compounds on the reference map, across all species
Tetrahydrofolate; 5,10-Methylenetetrahydrofolate; 10-Formyltetrahydrofolate; Dihydrofolate; 5-Methyltetrahydrofolate; 5,10-Methenyltetrahydrofolate; Folate; 5-Formiminotetrahydrofolate; Folinic acid

Modules complete in this genome
- C1-unit interconversion, prokaryotes (M00140)
- Glycine cleavage system (M00621)

Related pathways
- Folate biosynthesis
